Heparin biosynthesis in Phocoena sinus

Class: Glycan metabolism. Proteins placed by automatic annotation (unreviewed entries).

Member: heparosan-N-sulfate-glucuronate 5-epimerase (EC 5.1.3.17). Genes: GLCE (A0A8C9AYP2)
  [heparosan-N-sulfate](n) = [heparan-N-sulfate](n) [RHEA:20197]
Member: [heparan sulfate]-glucosamine N-sulfotransferase (EC 2.8.2.8). Genes: NDST1 (A0A8C9CBA8)
  alpha-D-glucosaminyl-[heparan sulfate](n) + 3'-phosphoadenylyl sulfate = N-sulfo-alpha-D-glucosaminyl-[heparan sulfate](n) + adenosine 3',5'-bisphosphate + 2 H(+) [RHEA:21980]
Other members. Genes: NDST4 (A0A8C9AXZ9), NDST3 (A0A8C9B3S7), NDST2 (A0A8C9E7T3)
